Organism: Brassica rapa
Source: MapMan bin assignment (PLAZA 5.0)

Genes assigned to this bin (71):
BraA07t30122Z, BraA09t41765Z, BraA05t20420Z, BraA05t22232Z, BraA10t43832Z, BraA05t19792Z, BraA04t16153Z, BraA07t31227Z, BraA07t29929Z, BraA09t41506Z, BraA09t40956Z, BraA08t33970Z, BraA06t25629Z, BraA10t44092Z, BraA10t43398Z, BraA08t35473Z, BraA04t15935Z, BraA02t04682Z, BraA04t16321Z, BraA10t43834Z, BraA09t38154Z, BraA09t41977Z, BraA03t12283Z, BraA10t43828Z, BraA02t06135Z,
BraA03t09417Z, BraA06t27069Z, BraA06t23349Z, BraA10t43823Z, BraA04t18759Z, BraA10t43825Z, BraA03t10637Z, BraA06t23351Z, BraA05t20521Z, BraA03t11322Z, BraA10t43835Z, BraA03t09415Z, BraA10t43826Z, BraA01t03918Z, BraA02t04757Z, BraA10t43711Z, BraA09t38333Z, BraA06t26168Z, BraA02t05737Z, BraA02t06692Z, BraA10t45005Z, BraA06t25228Z, BraA09t38158Z, BraA05t19379Z, BraA06t23350Z,
BraA07t31225Z, BraA03t09484Z, BraA09t35839Z, BraA01t02521Z, BraA01t04328Z, BraA03t10436Z, BraA02t07458Z, BraA03t12284Z, BraA06t25227Z, BraA03t10437Z, BraA10t43827Z, BraA10t43830Z, BraA06t25230Z, BraA10t43831Z, BraA02t07775Z, BraA03t11650Z, BraA02t05816Z, BraA09t40140Z, BraA06t25226Z, BraA08t33937Z, BraA03t09804Z

MapMan bin: Protein modification > phosphorylation > TKL protein kinase superfamily > protein kinase (L-lectin)
Identifier: 18.4.1.19
Parent bin: Protein modification > phosphorylation > TKL protein kinase superfamily
